One subsystem of EMBL GEMs Pseudoruegeria lutimaris DSM 25294, a genome-scale metabolic model of Pseudoruegeria lutimaris DSM 25294: 64 reactions and 98 genes.
The model file names no subsystems; reactions are grouped by the subsystem or pathway that their identifiers have in BiGG, VMH, KEGG or MetaCyc, so a group may be only a fragment of its pathway.

1. 3  AMP transport inout via proton symport
   3'-AMP [extracellular space] + H+ [extracellular space] <-> H+ [cytosol] + 3'-AMP [cytosol]

2. 3  CMP transport in via proton symport
   3'-cmp [extracellular space] + H+ [extracellular space] <-> H+ [cytosol] + 3'-cmp [cytosol]

3. Guanosine 3  phsophate transport inout via proton symport
   3'-GMP [extracellular space] + H+ [extracellular space] <-> H+ [cytosol] + 3'-GMP [cytosol]

4. 3  UMP transport in via proton symport
   3'-UMP [extracellular space] + H+ [extracellular space] <-> H+ [cytosol] + 3'-UMP [cytosol]

5. L arabinitol transport via passive diffusion
   L Arabinitol [extracellular space] <-> L Arabinitol [cytosol]

6. R R  butanediol transport
   R R 2 3 Butanediol [cytosol] <-> R R 2 3 Butanediol [extracellular space]

7. Calcium efflux  via ABC system, EC 3.6.3, 3.6.3.8
   ATP [cytosol] + Calcium [cytosol] + H2O [cytosol] -> ADP [cytosol] + H+ [cytosol] + Phosphate [cytosol] + Calcium [extracellular space]
   Genes: WP_093154854.1

8. Cadminum transport out via antiport
   Cadmium [cytosol] + H+ [extracellular space] + Potassium [extracellular space] -> H+ [cytosol] + Potassium [cytosol] + Cadmium [extracellular space]

9. Choline sulfate transport in via ABC system
   ATP [cytosol] + H2O [cytosol] + Choline sulfate [extracellular space] -> ADP [cytosol] + H+ [cytosol] + Phosphate [cytosol] + Choline sulfate [cytosol]

10. Citrate transport in via Ni complex
   Citrate [extracellular space] + H+ [extracellular space] + Nickel [extracellular space] -> Citrate [cytosol] + H+ [cytosol] + Nickel [cytosol]

11. Diacetyl transport out via proton antiport
   H+ [extracellular space] + Diacetyl [cytosol] -> H+ [cytosol] + Diacetyl [extracellular space]

12. D-alanine transport via proton symport
   D-Alanine [extracellular space] + H+ [extracellular space] <-> D-Alanine [cytosol] + H+ [cytosol]
   Genes: WP_093155414.1 or WP_093158212.1

13. Dextrin transport in via proton symport
   H+ [extracellular space] + Dextrin [extracellular space] -> H+ [cytosol] + Dextrin [cytosol]

14. D-serine transport via proton symport
   H+ [extracellular space] + D-Serine [extracellular space] <-> H+ [cytosol] + D-Serine [cytosol]
   Genes: WP_093158212.1

15. Iron (II) transport via ABC system
   ATP [cytosol] + H2O [cytosol] + Fe2+ [extracellular space] -> ADP [cytosol] + Fe2+ [cytosol] + H+ [cytosol] + Phosphate [cytosol]
   Genes: WP_093156283.1 or WP_093156433.1

16. D-fructose transport via PEP:Pyr PTS
   Phosphoenolpyruvate [cytosol] + D-Fructose [extracellular space] -> D-Fructose 1-phosphate [cytosol] + Pyruvate [cytosol]
   Genes: WP_093151122.1 or (WP_093154473.1 and WP_093157534.1)

17. D-galactonate transport via proton symport, reversible
   D-Galactonate [extracellular space] + H+ [extracellular space] <-> D-Galactonate [cytosol] + H+ [cytosol]

18. Galactarate transport in via proton symport
   H+ [extracellular space] + D Galactarate [extracellular space] -> H+ [cytosol] + D Galactarate [cytosol]

19. Galactitol transport via PEP:Pyr PTS
   Phosphoenolpyruvate [cytosol] + Galactitol [extracellular space] -> Galactitol 1-phosphate [cytosol] + Pyruvate [cytosol]

20. D-glucose transport via ABC system, EC 3.6.3.17
   ATP [cytosol] + H2O [cytosol] + D-Glucose [extracellular space] -> ADP [cytosol] + D-Glucose [cytosol] + H+ [cytosol] + Phosphate [cytosol]
   Genes: WP_093152088.1 and WP_093153774.1 and WP_093160632.1

21. D-gluconate transport via proton symport, reversible
   D-Gluconate [extracellular space] + H+ [extracellular space] <-> D-Gluconate [cytosol] + H+ [cytosol]

22. L-glutamate transport via ABC system, EC 3.6.3.21
   ATP [cytosol] + H2O [cytosol] + L-Glutamate [extracellular space] -> ADP [cytosol] + L-Glutamate [cytosol] + H+ [cytosol] + Phosphate [cytosol]
   Genes: WP_093152466.1 and WP_093155903.1

23. Glycine transport via ABC system
   ATP [cytosol] + H2O [cytosol] + Glycine [periplasm] -> ADP [cytosol] + Glycine [cytosol] + H+ [cytosol] + Phosphate [cytosol]
   Genes: (WP_093162468.1 and WP_093162472.1 and WP_093162475.1 and WP_093162478.1) or (WP_093156249.1 and WP_093156252.1 and WP_093162551.1 and WP_093162557.1 and WP_093162619.1)

24. Glycine betaine transport via proton symport, reversible
   Glycine betaine [extracellular space] + H+ [extracellular space] <-> Glycine betaine [cytosol] + H+ [cytosol]
   Genes: WP_093162873.1 or WP_093164578.1

25. Sn-Glycerol 3-phosphate transport via ABC system, EC 3.6.3.20
   ATP [cytosol] + H2O [cytosol] + Glycerol 3-phosphate [extracellular space] -> ADP [cytosol] + Glycerol 3-phosphate [cytosol] + H+ [cytosol] + Phosphate [cytosol]
   Genes: (WP_093160428.1 and WP_093161584.1 and WP_093161647.1) or (WP_093162687.1 and WP_093163584.1 and WP_093163586.1 and WP_093163616.1)

26. Hexadecanoate transport via proton symport
   H+ [periplasm] + Hexadecanoate (n-C16:0) [periplasm] -> H+ [cytosol] + Hexadecanoate (n-C16:0) [cytosol]
   Genes: WP_093164534.1

27. Hexanesulfonate transport via ABC system
   ATP [cytosol] + H2O [cytosol] + Hexanesulfonate [extracellular space] -> ADP [cytosol] + H+ [cytosol] + Phosphate [cytosol] + Hexanesulfonate [cytosol]
   Genes: WP_093153499.1 and WP_093155981.1 and WP_093161776.1

28. Inositol transport in via proton symport
   H+ [extracellular space] + Myo-Inositol [extracellular space] <-> H+ [cytosol] + Myo-Inositol [cytosol]

29. Lactose transport via ABC system (import)
   ATP [cytosol] + H2O [cytosol] + Lactose [extracellular space] -> ADP [cytosol] + H+ [cytosol] + Lactose [cytosol] + Phosphate [cytosol]
   Genes: WP_093147466.1 and WP_093147470.1 and WP_093147478.1

30. L lysine transport out via proton antiport reversible
   L-Lysine [cytosol] + H+ [extracellular space] -> H+ [cytosol] + L-Lysine [extracellular space]
   Genes: WP_093150658.1

31. D malate transport in via proton symport
   H+ [extracellular space] + D-Malate [extracellular space] -> H+ [cytosol] + D-Malate [cytosol]

32. Maltose transport via ABC system, EC 3.6.3.19
   ATP [cytosol] + H2O [cytosol] + Maltose [extracellular space] -> ADP [cytosol] + H+ [cytosol] + Maltose [cytosol] + Phosphate [cytosol]
   Genes: WP_093152088.1 and WP_093153774.1 and WP_093160632.1

33. MALTHPabc
   ATP [cytosol] + H2O [cytosol] + Maltoheptaose [extracellular space] -> ADP [cytosol] + H+ [cytosol] + Maltoheptaose [cytosol] + Phosphate [cytosol]
   Genes: WP_093152088.1 and WP_093153774.1 and WP_093160632.1

34. Magnesium transport in/out via permease (no H+)
   Magnesium [extracellular space] -> Magnesium [cytosol]
   Genes: WP_093147959.1 or WP_093160917.1

35. Manganese transport via ABC system, EC 3.6.3.35
   ATP [cytosol] + H2O [cytosol] + Mn2+ [extracellular space] -> ADP [cytosol] + H+ [cytosol] + Mn2+ [cytosol] + Phosphate [cytosol]
   Genes: WP_093157012.1 and WP_093157015.1 and WP_093157018.1 and WP_093157020.1

36. NADH: quinone oxidoreductas, NQR-type
   4 H+ [cytosol] + Sodium [cytosol] + NADH [cytosol] + Ubiquinone-8 [cytosol] -> NAD+ [cytosol] + Ubiquinol-8 [cytosol] + 3 H+ [periplasm] + Sodium [periplasm]
   Genes: WP_093161719.1 and WP_093161722.1 and WP_093161734.1 and WP_093161735.1 and WP_093161744.1 and WP_093161755.1

37. Ammonia ireversible transport (periplasm)
   H+ [periplasm] + Ammonium [periplasm] -> H+ [cytosol] + Ammonium [cytosol]
   Genes: WP_093160573.1 or WP_093162131.1

38. Nitrate transport in via nitrite antiport
   Nitrite [cytosol] + Nitrate [extracellular space] -> Nitrate [cytosol] + Nitrite [extracellular space]
   Genes: WP_093147242.1

39. O-antigen unit (O5) translocase
   H+ [periplasm] + Undecaprenyl diphosphate galactose-rhamnose-mannose-abequose-acetyl [cytosol] -> H+ [cytosol] + Undecaprenyl diphosphate galactose-rhamnose-mannose-abequose-acetyl [periplasm]

40. O-antigen unit (O5) translocase
   Undecaprenyl diphosphate galactose-rhamnose-mannose-abequose-acetyl [periplasm] -> Undecaprenyl diphosphate galactose-rhamnose-mannose-abequose-acetyl [extracellular space]

41. Octadecanoate transport via proton symport
   H+ [periplasm] + Octadecanoate (n-C18:0) [periplasm] -> H+ [cytosol] + Octadecanoate (n-C18:0) [cytosol]

42. Octadecenoate transport via proton symport
   H+ [periplasm] + Octadecenoate (n-C18:1) [periplasm] -> H+ [cytosol] + Octadecenoate (n-C18:1) [cytosol]

43. Phosphate transport via ABC system, EC 3.6.3.27
   ATP [cytosol] + H2O [cytosol] + Phosphate [extracellular space] -> ADP [cytosol] + H+ [cytosol] + 2 Phosphate [cytosol]
   Genes: WP_093156204.1 or (WP_093156204.1 and WP_093156207.1 and WP_093156210.1 and WP_093156213.1)

44. Phosphate transport in/out via three Na+ symporter
   3 Sodium [extracellular space] + Phosphate [extracellular space] -> 3 Sodium [cytosol] + Phosphate [cytosol]
   Genes: WP_093149649.1 or WP_093161581.1

45. Putrescine transport via ABC system, EC 3.6.3.31
   ATP [cytosol] + H2O [cytosol] + Putrescine [extracellular space] -> ADP [cytosol] + H+ [cytosol] + Phosphate [cytosol] + Putrescine [cytosol]
   Genes: (WP_093148313.1 and WP_093148317.1 and WP_093148322.1 and WP_093148327.1) or (WP_093153450.1 and WP_093153453.1 and WP_093162989.1 and WP_093163657.1) or (WP_093163547.1 and WP_093163550.1 and WP_093163552.1 and WP_093163555.1)

46. Raffinose transport in via proton symport
   H+ [extracellular space] + Raffinose [extracellular space] -> H+ [cytosol] + Raffinose [cytosol]

47. D-ribose transport via ABC system, EC 3.6.3.17
   ATP [cytosol] + H2O [cytosol] + D-Ribose [extracellular space] -> ADP [cytosol] + H+ [cytosol] + Phosphate [cytosol] + D-Ribose [cytosol]
   Genes: (WP_093152088.1 and WP_093153774.1 and WP_093160632.1) or (WP_093147867.1 and WP_093152540.1 and WP_093154500.1 and WP_093161486.1) or (WP_093155293.1 and WP_093155296.1 and WP_093155298.1 and WP_093155302.1)

48. L-serine transport via ABC system (periplasm)
   ATP [cytosol] + H2O [cytosol] + L-Serine [periplasm] -> ADP [cytosol] + H+ [cytosol] + Phosphate [cytosol] + L-Serine [cytosol]
   Genes: WP_093156249.1 and WP_093156252.1 and WP_093162551.1 and WP_093162557.1 and WP_093162619.1

49. Sulfate transport in via proton symport
   H+ [extracellular space] + Sulfate [extracellular space] -> H+ [cytosol] + Sulfate [cytosol]
   Genes: WP_093150158.1 or WP_093155643.1 or WP_093157000.1

50. Spermidine transport via ABC system, EC 3.6.3.31
   ATP [cytosol] + H2O [cytosol] + Spermidine [extracellular space] -> ADP [cytosol] + H+ [cytosol] + Phosphate [cytosol] + Spermidine [cytosol]
   Genes: (WP_093153450.1 and WP_093153453.1 and WP_093162989.1 and WP_093163657.1) or (WP_093163547.1 and WP_093163550.1 and WP_093163552.1 and WP_093163555.1)

51. Sulfur diffusion
   Sulfur [extracellular space] <-> Sulfur [cytosol]
   Genes: none (spontaneous)

52. Sucrose ABC transporter (periplasm)
   ATP [cytosol] + H2O [cytosol] + Sucrose [periplasm] -> ADP [cytosol] + H+ [cytosol] + Phosphate [cytosol] + Sucrose [cytosol]
   Genes: WP_093148014.1 and WP_093161311.1 and WP_093161313.1 and WP_093161330.1

53. Sulfate transport via ABC system, EC 3.6.3.25
   ATP [cytosol] + H2O [cytosol] + Sulfate [extracellular space] -> ADP [cytosol] + H+ [cytosol] + Phosphate [cytosol] + Sulfate [cytosol]
   Genes: WP_093150158.1

54. Tartrate/succinate antiporter
   Succinate [cytosol] + L-tartrate [extracellular space] <-> L-tartrate [cytosol] + Succinate [extracellular space]

55. Taurine transport via ABC system, EC 3.6.3.36
   ATP [cytosol] + H2O [cytosol] + Taurine [extracellular space] -> ADP [cytosol] + H+ [cytosol] + Phosphate [cytosol] + Taurine [cytosol]
   Genes: WP_093153499.1 and WP_093155981.1 and WP_093161776.1

56. Thiamine transport via ABC system
   ATP [cytosol] + H2O [cytosol] + Thiamin [extracellular space] -> ADP [cytosol] + H+ [cytosol] + Phosphate [cytosol] + Thiamin [cytosol]
   Genes: WP_093162876.1 and WP_093162879.1 and WP_093162882.1

57. Trehalose  transport via ABC system
   ATP [cytosol] + H2O [cytosol] + Trehalose [extracellular space] -> ADP [cytosol] + H+ [cytosol] + Phosphate [cytosol] + Trehalose [cytosol]
   Genes: WP_093152088.1 and WP_093153774.1 and WP_093160632.1

58. Trehalose transport via PEP:Pyr PTS, EC 2.7.1.69
   Phosphoenolpyruvate [cytosol] + Trehalose [extracellular space] -> Pyruvate [cytosol] + Alpha,alpha'-Trehalose 6-phosphate [cytosol]

59. Thiosulfate transport via ABC system, EC 3.6.3.25
   ATP [cytosol] + H2O [cytosol] + Thiosulfate [extracellular space] -> ADP [cytosol] + H+ [cytosol] + Phosphate [cytosol] + Thiosulfate [cytosol]
   Genes: WP_093150158.1

60. D-xylose transport via ABC system
   ATP [cytosol] + H2O [cytosol] + D-Xylose [extracellular space] -> ADP [cytosol] + H+ [cytosol] + Phosphate [cytosol] + D-Xylose [cytosol]
   Genes: (WP_093147435.1 and WP_093153310.1 and WP_093153484.1) or (WP_093150391.1 and WP_093161483.1 and WP_093163722.1) or (WP_093152088.1 and WP_093153774.1 and WP_093160632.1)

61. Copper transport via ABC system, EC 3.6.3.4
   ATP [cytosol] + H2O [cytosol] + Cu2+ [extracellular space] -> ADP [cytosol] + Cu2+ [cytosol] + H+ [cytosol] + Phosphate [cytosol]

62. Copper export via ATPase, EC 3.6.3.4
   ATP [cytosol] + Cu2+ [cytosol] + H2O [cytosol] -> ADP [cytosol] + H+ [cytosol] + Phosphate [cytosol] + Cu2+ [extracellular space]
   Genes: WP_093148214.1

63. Formate transport in via proton symport
   Formate [extracellular space] + H+ [extracellular space] -> Formate [cytosol] + H+ [cytosol]
   Genes: WP_093156762.1

64. Formate transport via diffusion
   Formate [cytosol] -> Formate [extracellular space]
   Genes: WP_093156762.1

Subsystem: Transport